One subsystem of AGORA2 Corynebacterium tuberculostearicum SK141, a genome-scale metabolic model of Corynebacterium tuberculostearicum SK141, version 2.01: 4 reactions and 6 genes.

reaction | equation | compartment | EC | gene rule | PMID
5 carboxy 2 oxohept 3 enedioate decarboxylation | 5-Carboxy-2-oxohept-3-enedioate + H+ -> 2-Hydroxyhepta-2-4-dienedioate + CO2 | cytosol | 4.1.1.68 | g.2253.peg.1815 | -
Arogenate dehydrogenase (NAD+) | L-Arogenate + NAD+ <-> CO2 + NADH + L-tyrosine | cytosol | 1.3.1.43 | 553206.4.683_22.peg | -
Arogenate dehydrogenase (NADP+) | L-Arogenate + NADP+ <-> CO2 + NADPH + L-tyrosine | cytosol | 1.3.1.78 | g.2253.peg.1236 | -
Tyrosine Transaminase | 2-Oxoglutarate + L-tyrosine <-> 3-(4-hydroxyphenyl)pyruvate + L-glutamate | cytosol | 2.6.1.1, 2.6.1.5, 2.6.1.57, 2.6.1.9 | 553206.4.1579_20.peg or 553206.4.1867_21.peg or 553206.4.2012_17.peg | -

Subsystem: Tyrosine metabolism